Organism: Aspergillus fumigatus A1163. Proteins placed by automatic annotation (unreviewed entries).

Other members. Genes: AFUB_035480 (B0Y0C1), AFUB_051650 (B0Y2R1)

Pathway: 7,8-dihydroneopterin triphosphate biosynthesis (cofactor biosynthesis) in Aspergillus fumigatus A1163.
